hsa-miR-135b-3p
Organism: Homo sapiens
Evidence: text mining, prediction, high-throughput screens or automatic expansion of pathway diagrams; not curated as such by hand
Identifier: MIMAT0004698

Text-mined or predicted regulation:
Transcription factors without a cited paper, each regulates transcription of hsa-miR-135b-3p: TCF12 [ENCODE]